Isopentenyl diphosphate biosynthesis via mevalonate pathway in Thermoflexus hugenholtzii JAD2

Class: Isoprenoid biosynthesis. Proteins placed by automatic annotation (unreviewed entries).

Other members. Genes: SAMN02746019_00005960 (A0A212QTA2)
